Phospholipid biosynthesis in Oceanirhabdus W0125-5

Genome GCF_027938815.1 (Clostridia); 6 of 8 orthologous groups present.

- PlsC, 1-acyl-sn-glycerol-3-phosphate acyltransferase (COG0204; EC 2.3.1.51): OW730_RS07135 (WP_271228360.1, 235 aa), OW730_RS08070 (WP_271228537.1, 236 aa), OW730_RS15890 (WP_271225031.1, 237 aa)
  a 1-acyl-sn-glycero-3-phosphate + an acyl-CoA = a 1,2-diacyl-sn-glycero-3-phosphate + CoA
- CdsA, CDP-diglyceride synthetase (COG0575; EC 2.7.7.41): OW730_RS14085 (WP_271224692.1, 267 aa)
  a 1,2-diacyl-sn-glycero-3-phosphate + CTP + H(+) = a CDP-1,2-diacyl-sn-glycerol + diphosphate
- Cls, Phosphatidylserine/phosphatidylglycerophosphate/cardiolipin synthase (COG1502; EC 2.7.8.8): OW730_RS11105 (WP_271229089.1, 480 aa), OW730_RS21100 (WP_271226023.1, 461 aa)
  a CDP-1,2-diacyl-sn-glycerol + L-serine = a 1,2-diacyl-sn-glycero-3-phospho-L-serine + CMP + H(+)
- Psd, Phosphatidylserine decarboxylase (COG0688; EC 4.1.1.65): OW730_RS23005 (WP_271226389.1, 296 aa)
  a 1,2-diacyl-sn-glycero-3-phospho-L-serine + H(+) = a 1,2-diacyl-sn-glycero-3-phosphoethanolamine + CO2
- PgsA, Phosphatidylglycerophosphate synthase (COG0558; EC 2.7.8.5): OW730_RS00525 (WP_271227223.1, 194 aa), OW730_RS07885 (WP_271228504.1, 248 aa), OW730_RS14200 (WP_271224715.1, 180 aa)
  a CDP-1,2-diacyl-sn-glycerol + sn-glycerol 3-phosphate = a 1,2-diacyl-sn-glycero-3-phospho-(1'-sn-glycero-3'-phosphate) + CMP + H(+)
- PgpB, Membrane-associated phospholipid phosphatase (COG0671; EC 3.1.3.27): OW730_RS03795 (WP_271227759.1, 174 aa), OW730_RS11505 (WP_271229157.1, 276 aa)
  a 1,2-diacyl-sn-glycero-3-phospho-(1'-sn-glycero-3'-phosphate) + H2O = a 1,2-diacyl-sn-glycero-3-phospho-(1'-sn-glycerol) + phosphate
Not found in this genome: PlsB (COG2937), PgpA (COG1267)
